1-deoxy-D-xylulose 5-phosphate biosynthesis in Janibacter melonis

Class: Metabolic intermediate biosynthesis. Proteins placed by automatic annotation (unreviewed entries).

Sub-pathway: 1-deoxy-D-xylulose 5-phosphate from D-glyceraldehyde 3-phosphate and pyruvate
Step 1 of 1: 1-deoxy-D-xylulose-5-phosphate synthase (EC 2.2.1.7). Genes: dxs (AWH69_11080, A0A176QB74)
  D-glyceraldehyde 3-phosphate + pyruvate + H(+) = 1-deoxy-D-xylulose 5-phosphate + CO2 [RHEA:12605]
